Organism: Mycoplana dimorpha. Proteins placed by automatic annotation (unreviewed entries).

Member: apolipoprotein N-acyltransferase (EC 2.3.1.269). Genes: lnt (C7449_102420, A0A2T5BEY0)
  N-terminal S-1,2-diacyl-sn-glyceryl-L-cysteinyl-[lipoprotein] + a glycerophospholipid = N-acyl-S-1,2-diacyl-sn-glyceryl-L-cysteinyl-[lipoprotein] + a 2-acyl-sn-glycero-3-phospholipid + H(+) [RHEA:48228]

Pathway: lipoprotein biosynthesis (N-acyl transfer) (protein modification) in Mycoplana dimorpha.
